Organism: Chlamydomonas reinhardtii
Source: MapMan bin assignment (MapMan 3, JGI v5.5)

Organisation (1):
- CHLRE_01g001600v5 (uncharacterized protein)

MapMan bin: not assigned > no ontology > BTB/POZ domain-containing protein;cell
Parent bin: not assigned > no ontology
Child terms with annotated genes: not assigned > no ontology > BTB/POZ domain-containing protein;cell > organisation (1)
